# Linoleic acid metabolism - Ziziphus jujuba (Chinese jujube)
KEGG pathway zju00591
Organism: Ziziphus jujuba (Chinese jujube) (Eukaryotes > Plants > Eudicots > Buckthorn family)
The steps and any description are KEGG's general ones. This genome's genes are matched to them by orthology.
Class: Metabolism > Lipid metabolism

## Reactions
* Phosphatidylcholine => Linoleate. Phosphatidylcholine + H2O <=> 1-Acyl-sn-glycero-3-phosphocholine + Linoleate (R07064, EC 3.1.1.4). Catalysed by secretory phospholipase A2: 107432157; TAG lipase / steryl ester hydrolase / phospholipase A2 / LPA acyltransferase: 107433789.
* Linoleate => (9Z,11E)-(13S)-13-Hydroperoxyoctadeca-9,11-dienoic acid. Linoleate + Oxygen <=> (9Z,11E)-(13S)-13-Hydroperoxyoctadeca-9,11-dienoic acid (R03626, EC 1.13.11.12). Catalysed by lipoxygenase: 107409504, 107410360, 107412638, 107412653, 107412655, 107412659, 107427730, 107428338, 125423351.
* Linoleate => 9(S)-HPODE. Linoleate + Oxygen <=> 9(S)-HPODE (R07057, EC 1.13.11.58). Catalysed by linoleate 9S-lipoxygenase: 107411945, 107412008, 107412009, 107423042.
